A KEGG organism pathway
Organism: Trichomonas vaginalis (Eukaryotes > Protists > Metamonada > Trichomonads)
The steps and any description are KEGG's general ones. This genome's genes are matched to them by orthology.

## Reactions
D-Galactose <=> Galactitol. D-Galactose + NADH + H+ <=> Galactitol + NAD+ (R01093, EC 1.1.1.21). Catalysed by aldehyde reductase: TVAG_2v1041480.
D-Tagatose 6-phosphate <=> D-Tagatose 1,6-bisphosphate. D-Tagatose 6-phosphate + ATP <=> D-Tagatose 1,6-bisphosphate + ADP (R03236, EC 2.7.1.11). Catalysed by ATP-dependent phosphofructokinase / diphosphate-dependent phosphofructokinase: TVAG_2v0945420, TVAG_2v1029980, TVAG_2v0001150, TVAG_2v1017540, TVAG_2v0896440, TVAG_2v0696580, TVAG_2v0713750.
D-Galactose <=> Galactitol. D-Galactose + NADPH + H+ <=> Galactitol + NADP+ (R01095, EC 1.1.1.21). Catalysed by aldehyde reductase: TVAG_2v1041480.
Lactose => alpha-D-Glucose + D-Galactose. Lactose + H2O <=> alpha-D-Glucose + D-Galactose (R01678, EC 3.2.1.23). Catalysed by beta-galactosidase: TVAG_2v0302530.
alpha-D-Glucose <=> alpha-D-Glucose 6-phosphate. ATP + alpha-D-Glucose <=> ADP + alpha-D-Glucose 6-phosphate (R01786, EC 2.7.1.2). Catalysed by glucokinase: TVAG_2v0359720, TVAG_2v0471700, TVAG_2v0550770, TVAG_2v0672910, TVAG_2v0769650, TVAG_2v0060660, TVAG_2v0879300, TVAG_2v0028180, TVAG_2v1046890.
Galactan => D-Galactose. Galactan + H2O <=> D-Galactose + Galactan (R01105, EC 3.2.1.23). Catalysed by beta-galactosidase: TVAG_2v0302530.
Sucrose => D-Glucose + D-Fructose. Sucrose + H2O <=> D-Fructose + D-Glucose (R00801, EC 3.2.1.20). Catalysed by neutral alpha-glucosidase C: TVAG_2v0309280.
D-Glucose 1-phosphate <=> UDP-glucose. UTP + D-Glucose 1-phosphate <=> Diphosphate + UDP-glucose (R00289, EC 2.7.7.9). Catalysed by UTP--glucose-1-phosphate uridylyltransferase: TVAG_2v0563970, TVAG_2v0321460, TVAG_2v0560190.
D-Glucose 1-phosphate <=> alpha-D-Glucose 6-phosphate (R00959, EC 5.4.2.2). Catalysed by phosphoglucomutase: TVAG_2v0631110, TVAG_2v0833850; phosphoglucomutase / phosphopentomutase: TVAG_2v0159340.

## Compounds on the reference map, across all species
UDP-glucose; D-Glucose; UDP-alpha-D-galactose; Sucrose; D-Fructose; D-Glucose 1-phosphate; Glycerone phosphate; Glycerol; D-Glyceraldehyde 3-phosphate; D-Galactose; myo-Inositol; D-Mannose; Lactose; alpha-D-Glucose; alpha-D-Galactose 1-phosphate; Raffinose; alpha-D-Glucose 6-phosphate; D-Sorbitol; D-Tagatose; D-Galactonate; D-Tagatose 6-phosphate; D-Galactose 6-phosphate; N-Acetyl-D-galactosamine; 2-Dehydro-3-deoxy-D-galactonate; alpha-D-Galactosyl-(1->3)-1D-myo-inositol; 2-Dehydro-3-deoxy-6-phospho-D-galactonate; Stachyose; Galactitol; D-Galactosamine; D-Galactono-1,4-lactone; D-Tagatose 1,6-bisphosphate; Lactose 6'-phosphate; Melibiitol; Epimelibiose; 3-beta-D-Galactosyl-sn-glycerol; Melibiose; D-Gal alpha 1->6D-Gal alpha 1->6D-Glucose; Galactan; Galactitol 1-phosphate; N-Acetyl-D-galactosamine 6-phosphate; D-Galactosamine 6-phosphate

The pathway described above: Galactose metabolism - Trichomonas vaginalis
KEGG pathway tva00052
Class: Metabolism > Carbohydrate metabolism
